Organism: Legionella quinlivanii. Proteins placed by automatic annotation (unreviewed entries).

Sub-pathway: isocitrate from oxaloacetate
Step 1 of 2: citrate synthase (unknown stereospecificity) (EC 2.3.3.16); citrate (Si)-synthase (EC 2.3.3.1). Genes: gltA (Lqui_1376, A0A0W0Y0I3)
  oxaloacetate + acetyl-CoA + H2O = citrate + CoA + H(+) [RHEA:16845]
Step 1 of 2: citrate synthase (unknown stereospecificity) (EC 2.3.3.16); citrate (Si)-synthase (EC 2.3.3.1); 2-methylcitrate synthase (EC 2.3.3.5). Genes: prpC (Lqui_2256, A0A0W0XTM7)
  oxaloacetate + acetyl-CoA + H2O = citrate + CoA + H(+) [RHEA:16845]
  propanoyl-CoA + oxaloacetate + H2O = (2S,3S)-2-methylcitrate + CoA + H(+) [RHEA:23780]
Step 2 of 2: aconitate hydratase (EC 4.2.1.3); 2-methylisocitrate dehydratase (EC 4.2.1.99). Genes: acnA (Lqui_1368, A0A0W0XZ71)
  citrate = D-threo-isocitrate [RHEA:10336]
  (2S,3R)-3-hydroxybutane-1,2,3-tricarboxylate = 2-methyl-cis-aconitate + H2O [RHEA:17941]

Sub-pathway: succinate from succinyl-CoA (ligase route)
Step 1 of 1: succinate--CoA ligase (ADP-forming) (EC 6.2.1.5); succinate--CoA ligase (GDP-forming) (EC 6.2.1.4). Genes: sucC (Lqui_1013, A0A0W0Y5F4), sucD (Lqui_1014, A0A0W0Y5T5)
  succinate + ATP + CoA = succinyl-CoA + ADP + phosphate [RHEA:17661]
  GTP + succinate + CoA = succinyl-CoA + GDP + phosphate [RHEA:22120]

Sub-pathway: fumarate from succinate (eukaryal route)
Step 1 of 1: succinate dehydrogenase (EC 1.3.5.1). Genes: sdhA_1 (Lqui_1009, A0A0W0Y5S8)
  a quinone + succinate = fumarate + a quinol [RHEA:40523]

Sub-pathway: (S)-malate from fumarate
Step 1 of 1: fumarate hydratase (EC 4.2.1.2). Genes: fumC (Lqui_0863, A0A0W0Y677)
  (S)-malate = fumarate + H2O [RHEA:12460]

Not placed at a step:
Other members. Genes: sdhD (Lqui_1008, A0A0W0Y6A5)

Pathway: tricarboxylic acid cycle (carbohydrate metabolism) in Legionella quinlivanii.
